One subsystem of Gut microbiome atlas model msp_0332, a genome-scale metabolic model of unclassified Lachnospiraceae (metagenomic species pangenome msp_0332): 4 reactions.
The model file names no subsystems; reactions are grouped by the subsystem or pathway that their identifiers have in BiGG, VMH, KEGG or MetaCyc, so a group may be only a fragment of its pathway.

- NADP + Isocitrate → NADPH + CO2 + 2-Oxoglutarate in the cytosol. Isocitrate:NADP+ oxidoreductase (decarboxylating) (EC 1.1.1.42), no gene assigned.
- H2O + GSH ⇌ L-Glutamate + Cys-Gly in the cytosol. glutathione hydralase (periplasmic) (EC 2.3.2.2, 3.4.11.4), no gene assigned.
- H2O + Cys-Gly ⇌ Glycine + L-Cysteine in the cytosol. membrane alanyl aminopeptidase (EC 3.4.11.2, 3.4.11.1, 3.4.11.23, 3.4.13.3), no gene assigned.
- S-Adenosylmethioninamine + Cadaverine → H+ + 5-Methylthioadenosine + Aminopropylcadaverine in the cytosol. S-adenosylmethioninamine:cadaverine 3-aminopropyltransferase (EC 2.5.1.16), no gene assigned.

Subsystem: Glutathione metabolism